Artificial reactions in Haemonchus contortus
Subsystem of Haecon_GEMv07 (haecon-GEM), a genome-scale metabolic model of Haemonchus contortus. It holds 18 reactions.

1. MAR09725
   NADP+ [cytosol] + NADPH [nucleus] <-> NADP+ [nucleus] + NADPH [cytosol]

2. MAR00023
   11-cis-retinol [cytosol] + 18-hydroxy-all-trans-retinoate [cytosol] + 18-hydroxy-all-trans-retinoate [endoplasmic reticulum] + 4-hydroxyvitamin A1 [cytosol] + 4-hydroxyvitamin A1 [endoplasmic reticulum] + 4-OH-13-cis-retinal [cytosol] + 4-OH-13-cis-retinal [endoplasmic reticulum] + 4-OH-retinal [cytosol] + 4-OH-retinal [endoplasmic reticulum] + 4-oxo-13-cis-retinoate [endoplasmic reticulum] + 4-oxo-9-cis-retinal [cytosol] + 4-oxo-9-cis-retinal [endoplasmic reticulum] + 4-oxo-9-cis-retinoyl-beta-glucuronide [cytosol] + 4-oxo-9-cis-retinoyl-beta-glucuronide [endoplasmic reticulum] + 4-oxo-all-trans-retinoate [cytosol] + 4-oxo-all-trans-retinoate [endoplasmic reticulum] + 4-oxoretinol [cytosol] + 5,8-epoxy-13-cis-retinoate [cytosol] + 9-cis-retinol [cytosol] + N-retinylidene-N-retinylethanolamine [cytosol] -> vitamin A derivatives [cytosol]

3. MAR00022
   [protein]-N6-(lipoyl)lysine [cytosol] + biotin [cytosol] + CoA [cytosol] + cobamide-coenzyme [mitochondria] + cytochrome-C [mitochondria] + FADH2 [cytosol] + L-carnitine [cytosol] + NADH [cytosol] + NADPH [cytosol] + riboflavin [cytosol] + tetrahydrobiopterin [cytosol] + THF [cytosol] + ubiquinol [mitochondria] + 0.1 vitamin A derivatives [cytosol] + 0.1 vitamin D derivatives [cytosol] + 0.1 vitamin E derivatives [cytosol] -> cofactors and vitamins [cytosol]

4. MAR00021
   alanine [cytosol] + arginine [cytosol] + asparagine [cytosol] + aspartate [cytosol] + cholesterol [cytosol] + cholesterol-ester pool [endoplasmic reticulum] + CL pool [cytosol] + cysteine [cytosol] + DNA [nucleus] + DNA-5-methylcytosine [nucleus] + glutamate [cytosol] + glutamine [cytosol] + glycine [cytosol] + histidine [cytosol] + isoleucine [cytosol] + leucine [cytosol] + lipid droplet [cytosol] + lysine [cytosol] + methionine [cytosol] + phenylalanine [cytosol] + phosphatidate-LD-TAG pool [cytosol] + PI pool [cytosol] + proline [cytosol] + RNA [cytosol] + serine [cytosol] + SM pool [cytosol] + threonine [cytosol] + tryptophan [cytosol] + tyrosine [cytosol] + valine [cytosol] + glycogen [cytosol] + cofactors and vitamins [cytosol] -> biomass [cytosol]

5. HMR Biomass Renal Cancer Reaction
   0.0031466 1,2-diacylglycerol-LD-TAG pool [cytosol] + 0.0012642 2-lysolecithin pool [cytosol] + 0.11871 alanine [cytosol] + 0.0009274 arginine [cytosol] + 0.012056 asparagine [cytosol] + 0.69277 aspartate [cytosol] + 0.0082708 cholesterol [cytosol] + 0.0065713 cholesterol-ester pool [endoplasmic reticulum] + 0.00057356 CL pool [cytosol] + 0.0012056 cysteine [cytosol] + 0.007581 DNA [nucleus] + 0.16786 glutamate [cytosol] + 0.19104 glutamine [cytosol] + 0.13911 glycine [cytosol] + 0.028749 histidine [cytosol] + 0.0037096 isoleucine [cytosol] + 0.011129 leucine [cytosol] + 0.009274 lysine [cytosol] + 0.0018548 methionine [cytosol] + 0.017171 PC-LD pool [cytosol] + 0.020051 PE-LD pool [cytosol] + 0.0037096 phenylalanine [cytosol] + 0.016414 phosphatidate-LD-TAG pool [cytosol] + 0.0030972 PI pool [cytosol] + 0.017992 proline [cytosol] + 0.005891 PS-LD pool [cytosol] + 0.0308145 RNA [cytosol] + 0.037096 serine [cytosol] + 0.0024143 SM pool [cytosol] + 0.027482 TAG-LD pool [cytosol] + 0.020403 threonine [cytosol] + 0.0009274 tryptophan [cytosol] + 0.0055644 tyrosine [cytosol] + 0.012056 valine [cytosol] + 0.26551 glycogen [cytosol] + 0.001 cofactors and vitamins [cytosol] + 0.0038601 1-acylglycerol-3P pool [cytosol] -> biomass [cytosol] Closed in the default model.

6. MAR00033
   24-oxo-1alpha,23,25-trihydroxyvitamin D3 [cytosol] + 24-oxo-1alpha,23,25-trihydroxyvitamin D3 [mitochondria] + 25-hydroxyvitamin D3-26,23-lactone [cytosol] + 25-hydroxyvitamin D3-26,23-lactone [mitochondria] -> vitamin D derivatives [cytosol]

7. MAR00034
   3-carboxy-alpha-chromanol + gamma-CEHC-glucuronide -> vitamin E derivatives  (cytosol)

8. MAR00035
   (1aalpha,2beta,3alpha,11calpha)-1a,2,3,11c-tetrahydro-6,11-dimethylbenzo[6,7]phenanthro[3,4-b]oxirene-2,3-diol [cytosol] + (1R)-hydroxy-(2R)-glutathionyl-1,2-dihydronaphthalene [cytosol] + (1S)-hydroxy-(2S)-glutathionyl-1,2-dihydronaphthalene [cytosol] + 1,2-dihydroxy-3,4-epoxy-1,2,3,4-tetrahydronaphthalene [cytosol] + 1,2-naphthoquinone [cytosol] + 1,4-naphthoquinone [cytosol] + 1-naphthylamine [cytosol] + 1-nitro-5,6-dihydroxy-dihydronaphthalene [cytosol] + 1-nitro-5-glutathionyl-6-hydroxy-5,6-dihydronaphthalene [cytosol] + 1-nitro-5-hydroxy-6-glutathionyl-5,6-dihydronaphthalene [cytosol] + 1-nitro-7-glutathionyl-8-hydroxy-7,8-dihydronaphthalene [cytosol] + 1-nitro-7-hydroxy-8-glutathionyl-7,8-dihydronaphthalene [cytosol] + 2,2-dichloro-1,1-ethanediol [cytosol] + 2,3-dihydro-2-S-glutathionyl-3-hydroxy bromobenzene [cytosol] + 2-bromophenol [cytosol] + 3,4-dihydro-3-hydroxy-4-S-glutathionyl bromobenzene [cytosol] + 3-succinoylpyridine [cytosol] + 4-(methylnitrosamino)-1-(1-oxido-3-pyridinyl)-1-butanone [cytosol] + 4-(methylnitrosamino)-1-(3-pyridyl)-1-butanol glucuronide [cytosol] + 4-(methylnitrosamino)-1-(3-pyridyl-N-oxide)-1-butanol [cytosol] + 4,5-dihydro-4-hydroxy-5-S-glutathionyl-benzo[a]pyrene [cytosol] + 4-bromo-3,5-cyclohexadiene-1,2-dione [cytosol] + 6-[2,3-dihydroxy-1-(hydroxymethyl)propyl]-1,2-dihydro-7-hydroxy-9-methoxy-cyclopenta[c][1]benzopyran-3,4-dione [cytosol] + 7,8-dihydro-7-hydroxy-8-S-glutathionyl-benzo[a]pyrene [cytosol] + 7-hydroxymethyl-12-methylbenz[a]anthracene sulfate [cytosol] + 9-hydroxybenzo[a]pyrene-4,5-oxide [cytosol] + aflatoxin B1-endo-8,9-epoxide [cytosol] + aflatoxin B1-exo-8,9-epoxide-GSH [cytosol] + aflatoxin M1-8,9-epoxide [cytosol] + aflatoxin Q1 [cytosol] + benzo[a]pyrene-7,8-dihydrodiol-9,10-oxide [cytosol] + dichloroacetate [cytosol] + gamma-hydroxy-3-pyridinebutanoate [cytosol] + 2 hydrobromic acid [cytosol] + hydrochloride [cytosol] + nitrogen [cytosol] + NNAL-N-glucuronide [cytosol] + N-nitrosomethanamine [cytosol] + S-(1,2-dichlorovinyl)glutathione [cytosol] + S-(2,2-dichloro-1-hydroxy)ethyl glutathione [cytosol] + S-(2-hydroxyethyl)glutathione [cytosol] + trans-5,6-dihydro-5,6-dihydroxy-7,12-dimethylbenz[a]anthracene [cytosol] + trichloroethanol glucuronide [cytosol] -> xenobiotics [extracellular]

9. MAR00036
   (11R)-HPETE [cytosol] + (13E)-11alpha-hydroxy-9,15-dioxoprost-13-enoate [cytosol] + (13E)-tetranor-16-carboxy-LTE4 [peroxisome] + (18R)-HEPE [cytosol] + 10,11-dihydro-12R-hydroxy-LTC4 [cytosol] + 10,11-dihydro-12R-hydroxy-LTC4 [mitochondria] + 10,11-dihydro-12R-hydroxy-LTC4 [peroxisome] + 10-HETE [cytosol] + 10-HETE [endoplasmic reticulum] + 10-hydroxy-octadec-(12Z)-enoate-9-beta-D-glucuronide [cytosol] + 10-hydroxy-octadec-(12Z)-enoate-9-beta-D-glucuronide [endoplasmic reticulum] + 11,12,15-THETA [cytosol] + 11,12-DHET [cytosol] + 11,12-dihydroxy-(5E,7E,9E,14Z)-eicosatetraenoate [cytosol] + 11,14,15-THETA [cytosol] + 11,15-cyclo-8,12,14-trihydroxy-(5Z,9E)-eicosadienoic acid [cytosol] + 11beta-hydroxyandrost-4-ene-3,17-dione [cytosol] + 11beta-hydroxyandrost-4-ene-3,17-dione [mitochondria] + 11beta-hydroxyandrost-4-ene-3,17-dione [endoplasmic reticulum] + 11-dehydro-thromboxane B2 [cytosol] + 11-HETE [cytosol] + 11-HpODE [cytosol] + 11-trans-LTE4 [cytosol] + 12(R)-HPETE [cytosol] + 12(S)-HHT [cytosol] + 12,20-diHETE [cytosol] + 12,20-diHETE [endoplasmic reticulum] + 12,20-dioxo-LTB4 [cytosol] + 12-epi-LTB4 [cytosol] + 12-hetre [cytosol] + 12-hydroperoxyeicosatetraenoate-glyceryl-ester [cytosol] + 12-hydroxy-13-O-D-glucuronoside-octadec-(9Z)-enoate [cytosol] + 12-hydroxy-13-O-D-glucuronoside-octadec-(9Z)-enoate [endoplasmic reticulum] + 12-hydroxy-arachidonate [endoplasmic reticulum] + 12-O-D-glucuronoside-13-hydroxyoctadec-(9Z)-enoate [cytosol] + 12-O-D-glucuronoside-13-hydroxyoctadec-(9Z)-enoate [endoplasmic reticulum] + 12-oxo-10,11-dihydro-20-COOH-LTB4 [cytosol] + 12-oxo-10,11-dihydro-20-COOH-LTB4 [endoplasmic reticulum] + 12-oxo-c-LTB3 [endoplasmic reticulum] + 12-oxoETE [cytosol] + 13(S)-HODE [cytosol] + 13,14-dihydro-15-keto-PGD2 [cytosol] + 13,14-dihydro-lipoxin A4 [cytosol] + 13-cis-retinoyl-beta-D-glucuronide [endoplasmic reticulum] + 13-HETE [cytosol] + 14,15-DHET [cytosol] + 14,15-EET [endoplasmic reticulum] + 15(S)-HEPE [cytosol] + 15(S)-HETrE [cytosol] + 15-deoxy-delta-12,14-PGD2 [cytosol] + 15-deoxy-delta-12,14-PGJ2 [cytosol] + 15-deoxy-PGD2 [cytosol] + 15-epi-lipoxin A4 [cytosol] + 15-epi-lipoxin A4 [peroxisome] + 15-epi-lipoxin A4 [endoplasmic reticulum] + 15-epi-lipoxin A5 [cytosol] + 15-epi-lipoxin A5 [peroxisome] + 15-epi-lipoxin A5 [endoplasmic reticulum] + 15-epi-lipoxin B4 [cytosol] + 15-epi-lipoxin B4 [peroxisome] + 15-epi-lipoxin B4 [endoplasmic reticulum] + 15-epi-lipoxin B5 [cytosol] + 15-epi-lipoxin B5 [peroxisome] + 15-epi-lipoxin B5 [endoplasmic reticulum] + 15-keto-prostaglandin F2alpha [cytosol] + 15-oxo-prostaglandin E2-glyceryl ester [cytosol] + 16(R)-HETE [cytosol] + 16,18-oxo-18-CoA-dinor-LTE4 [peroxisome] + 17-HETE [cytosol] + 18-COOH-LTB4 [mitochondria] + 18-COOH-LTE4 [peroxisome] + 18-HETE [cytosol] + 18-hydroxy-arachidonate [endoplasmic reticulum] + 19(S)-HETE [cytosol] + 20-hydroxy-5S-HETE [cytosol] + 20-hydroxy-LTB5 [cytosol] + 20-hydroxy-LTB5 [endoplasmic reticulum] + 20-OH-hepoxilin A3 [cytosol] + 20-OH-hepoxilin A3 [endoplasmic reticulum] + 20-trihydroxy-LTB4 [cytosol] + 3(S),10(R)-OH-octadeca-6-trans-4,12-cis-trienoate [mitochondria] + 3(S),10(R)-OH-octadeca-6-trans-4,12-cis-trienoate [peroxisome] + 5(S),6(S)-epoxy-15(R)-HEPE [nucleus] + 5(S)-HEPE [peroxisome] + 5(S)-HpEPE [nucleus] + 5,12,18R-TriHEPE [cytosol] + 5,12,20-TriHETE [cytosol] + 5,12-dihydroxy-(6E)-LTB5 [cytosol] + 5,15-DiHETE [cytosol] + 5,6-DHET [cytosol] + 5,6-EET [endoplasmic reticulum] + 5,6-epoxy-(8Z)-tetradecenoic acid [cytosol] + 5-oxo-12(R)-hydroxy-eicosa-(8E,10E,14Z)-trienoyl-CoA [cytosol] + 5-oxo-12(R)-hydroxy-eicosa-(8E,10E,14Z)-trienoyl-CoA [endoplasmic reticulum] + 5-oxo-12(S)-hydroxy-eicosa-(8E,10E,14Z)-trienoyl-CoA [cytosol] + 5-oxo-12(S)-hydroxy-eicosa-(8E,10E,14Z)-trienoyl-CoA [endoplasmic reticulum] + 6,7-dihydro-12-epi-LTB4 [cytosol] + 6,7-dihydro-12-epi-LTB4 [mitochondria] + 6,7-dihydro-12-epi-LTB4 [peroxisome] + 6,7-dihydro-LTB4 [cytosol] + 6,7-dihydro-LTB4 [mitochondria] + 6,7-dihydro-LTB4 [peroxisome] + 6,7-dihydro-LTB4 [endoplasmic reticulum] + 6-oxo-prostaglandin E1 [cytosol] + 6-oxo-prostaglandin F1alpha [endoplasmic reticulum] + 6-trans-12-epi-LTB4 [cytosol] + 6-trans-12-epi-LTB4 [mitochondria] + 6-trans-12-epi-LTB4 [peroxisome] + 6-trans-LTB4 [cytosol] + 6-trans-LTB4 [mitochondria] + 6-trans-LTB4 [peroxisome] + 7-HETE [cytosol] + 8(S)-HETE [cytosol] + 8,9-DHET [cytosol] + 8,9-EET [endoplasmic reticulum] + 8,9-epoxy-(5Z)-tetradecenoic acid [cytosol] + 8-HETE [cytosol] + 9-HETE [cytosol] + hepoxilin A3-c [cytosol] + hepoxilin A3-c [peroxisome] + leukotriene D5 [cytosol] + lipoxin A4 [nucleus] + lipoxin A4 [peroxisome] + lipoxin A4 [endoplasmic reticulum] + lipoxin B4 [peroxisome] + lipoxin B4 [endoplasmic reticulum] + malonic-dialdehyde [cytosol] + N-acetyl-LTE4 [cytosol] + N-acetyl-LTE4 [nucleus] + omega-carboxy-trinor-LTB4 [mitochondria] + omega-carboxy-trinor-LTB4 [peroxisome] + prostaglandin E2 [endoplasmic reticulum] + prostaglandin E3 [nucleus] + prostaglandin H1 [endoplasmic reticulum] + prostaglandin J2 [endoplasmic reticulum] + prostaglandin-PGB2-glyceryl ester [cytosol] + prostaglandin-PGE2-1-glyceryl ester [cytosol] + prostaglandin-PGE2-3-glyceryl ester [cytosol] + S-(11-hydroxy-9-deoxy-delta12-PGD2)-glutathione [cytosol] + S-(11-OH-9-deoxy-delta9,12-PGD2)-glutathione [cytosol] + S-(PGA1)-glutathione [cytosol] + S-(PGA2)-glutathione [cytosol] + S-(PGJ2)-glutathione [cytosol] + trioxilin A3 [cytosol] + trioxilin A3 [peroxisome] + trioxilin A3 [endoplasmic reticulum] + trioxilin B3 [cytosol] -> arachidonate derivatives [extracellular]

10. MAR00037
   16alpha-hydroxyestrone [cytosol] + 16alpha-hydroxyestrone [endoplasmic reticulum] + 19-hydroxytestosterone [endoplasmic reticulum] + 21-hydroxyallopregnanolone [cytosol] + 27alpha-hydroxy-7-dehydrocholesterol [cytosol] + 2-hydroxy-17beta-estradiol-1-S-glutathione [cytosol] + 2-hydroxy-17beta-estradiol-1-S-glutathione [mitochondria] + 2-hydroxy-17beta-estradiol-1-S-glutathione [peroxisome] + 2-hydroxy-17beta-estradiol-1-S-glutathione [endoplasmic reticulum] + 2-hydroxy-17beta-estradiol-4-S-glutathione [cytosol] + 2-hydroxy-17beta-estradiol-4-S-glutathione [mitochondria] + 2-hydroxy-17beta-estradiol-4-S-glutathione [peroxisome] + 2-hydroxy-17beta-estradiol-4-S-glutathione [endoplasmic reticulum] + 2-hydroxy-3-methoxy-17beta-estradiol [cytosol] + 2-hydroxy-3-methoxyestrone [cytosol] + 2-hydroxyestradiol-17beta [lysosome] + 2-hydroxyestradiol-17beta [endoplasmic reticulum] + 2-hydroxyestrone-1-S-glutathione [cytosol] + 2-hydroxyestrone-1-S-glutathione [mitochondria] + 2-hydroxyestrone-1-S-glutathione [peroxisome] + 2-hydroxyestrone-1-S-glutathione [endoplasmic reticulum] + 2-hydroxyestrone-4-S-glutathione [cytosol] + 2-hydroxyestrone-4-S-glutathione [mitochondria] + 2-hydroxyestrone-4-S-glutathione [peroxisome] + 2-hydroxyestrone-4-S-glutathione [endoplasmic reticulum] + 2-methoxyestradiol-17beta [cytosol] + 2-methoxyestrone [cytosol] + 2-methoxyestrone [endoplasmic reticulum] + 3alpha,7alpha,12alpha,25-tetrahydroxy-5beta-cholestane-24-one [endoplasmic reticulum] + 3-monoiodo-L-thyronine [endoplasmic reticulum] + 3-O-methyldopa [cytosol] + 4-(2-amino-3-hydroxyphenyl)-4-oxobutanoic acid-O-glucoside [cytosol] + 4-(methylnitrosamino)-1-(1-oxido-3-pyridinyl)-1-butanone [cytosol] + 4,6,7-trihydroxy-1,2,3,4-tetrahydroisoquinoline [cytosol] + 4,6-dihydroxyquinoline [cytosol] + 4,8-dihydroxyquinoline [cytosol] + 4-hydroxy-17beta-estradiol-2-S-glutathione [cytosol] + 4-hydroxy-17beta-estradiol-2-S-glutathione [mitochondria] + 4-hydroxy-17beta-estradiol-2-S-glutathione [peroxisome] + 4-hydroxy-17beta-estradiol-2-S-glutathione [endoplasmic reticulum] + 4-hydroxy-2-nonenal [cytosol] + 4-hydroxyestrone-2-S-glutathione [cytosol] + 4-hydroxyestrone-2-S-glutathione [mitochondria] + 4-hydroxyestrone-2-S-glutathione [peroxisome] + 4-hydroxyestrone-2-S-glutathione [endoplasmic reticulum] + 4-methoxy-17beta-estradiol [cytosol] + 4-methoxyestrone [cytosol] + allopregnanolone [cytosol] + estrone-2,3-semiquinone [endoplasmic reticulum] + estrone-3,4-semiquinone [endoplasmic reticulum] + methaneselenol [cytosol] -> steroids [extracellular]

11. Generic Human Biomass Reaction
   0.505626 alanine [cytosol] + 0.35926 arginine [cytosol] + 0.279425 asparagine [cytosol] + 0.352607 aspartate [cytosol] + 20.7045 ATP [cytosol] + 0.020401 cholesterol [cytosol] + 0.011658 CL pool [cytosol] + 0.039036 CTP [cytosol] + 0.046571 cysteine [cytosol] + 0.013183 dATP [nucleus] + 0.009442 dCTP [nucleus] + 0.009898 dGTP [nucleus] + 0.013091 dTTP [nucleus] + 0.275194 glucose-6-phosphate [cytosol] + 0.385872 glutamate [cytosol] + 0.325996 glutamine [cytosol] + 0.538891 glycine [cytosol] + 0.036117 GTP [cytosol] + 20.6508 H2O [cytosol] + 0.126406 histidine [cytosol] + 0.286078 isoleucine [cytosol] + 0.545544 leucine [cytosol] + 0.592114 lysine [cytosol] + 0.153018 methionine [cytosol] + 0.154463 PC-LD pool [cytosol] + 0.055374 PE-LD pool [cytosol] + 0.259466 phenylalanine [cytosol] + 0.023315 PI pool [cytosol] + 0.412484 proline [cytosol] + 0.005829 PS-LD pool [cytosol] + 0.392525 serine [cytosol] + 0.017486 SM pool [cytosol] + 0.31269 threonine [cytosol] + 0.013306 tryptophan [cytosol] + 0.159671 tyrosine [cytosol] + 0.053446 UTP [cytosol] + 0.352607 valine [cytosol] + 0.002914 PG-CL pool [cytosol] -> 20.6508 ADP [cytosol] + 20.6508 H+ [cytosol] + 20.6508 Pi [cytosol] + biomass [cytosol] Closed in the default model.

12. Biomass maintenance reaction without replication precursors
   0.50563 alanine + 0.35926 arginine + 0.27942 asparagine + 0.35261 aspartate + 20.7045 ATP + 0.020401 cholesterol + 0.011658 CL pool + 0.039036 CTP + 0.046571 cysteine + 0.27519 glucose-6-phosphate + 0.38587 glutamate + 0.326 glutamine + 0.53889 glycine + 0.036117 GTP + 20.6508 H2O + 0.12641 histidine + 0.28608 isoleucine + 0.54554 leucine + 0.59211 lysine + 0.15302 methionine + 0.15446 PC-LD pool + 0.055374 PE-LD pool + 0.25947 phenylalanine + 0.023315 PI pool + 0.41248 proline + 0.005829 PS-LD pool + 0.39253 serine + 0.017486 SM pool + 0.31269 threonine + 0.013306 tryptophan + 0.15967 tyrosine + 0.053446 UTP + 0.35261 valine + 0.002914 PG-CL pool -> 20.6508 ADP + 20.6508 H+ + 20.6508 Pi + biomass  (cytosol) Closed in the default model.

13. Biomass maintenance reaction without replication, transcription, and translation precursors
   20.7045 ATP + 0.020401 cholesterol + 0.011658 CL pool + 0.27519 glucose-6-phosphate + 20.6508 H2O + 0.15446 PC-LD pool + 0.055374 PE-LD pool + 0.023315 PI pool + 0.005829 PS-LD pool + 0.017486 SM pool + 0.002914 PG-CL pool -> 20.6508 ADP + 20.6508 H+ + 20.6508 Pi + biomass  (cytosol) Closed in the default model.

14. Protein pool for biomass reaction
   0.0721 glycyl-tRNA(gly) + 0.0801 L-alanyl-tRNA(ala) + 0.0512 L-arginyl-tRNA(arg) + 0.0375 L-asparaginyl-tRNA(asn) + 0.0556 L-aspartyl-tRNA(asp) + 0.0183 L-cysteinyl-tRNA(cys) + 0.0428 L-glutaminyl-tRNA(gln) + 0.0783 L-glutamyl-tRNA(glu) + 0.0228 L-histidyl-tRNA(his) + 0.0442 L-isoleucyl-tRNA(ile) + 0.0911 L-leucyl-tRNA(leu) + 0.0719 L-lysyl-tRNA(lys) + 0.0222 L-methionyl-tRNA(met) + 0.0368 L-phenylalanyl-tRNA(phe) + 0.051 L-prolyl-tRNA(pro) + 0.0661 L-seryl-tRNA(ser) + 0.0535 L-threonyl-tRNA(thr) + 0.0098 L-tryptophanyl-tRNA(trp) + 0.0281 L-tyrosyl-tRNA(tyr) + 0.0667 L-valyl-tRNA(val) -> 0.0801 tRNA(ala) + 0.0512 tRNA(arg) + 0.0375 tRNA(asn) + 0.0556 tRNA(asp) + 0.0183 tRNA(cys) + 0.0428 tRNA(gln) + 0.0783 tRNA(glu) + 0.0721 tRNA(gly) + 0.0228 tRNA(his) + 0.0442 tRNA(ile) + 0.0911 tRNA(leu) + 0.0719 tRNA(lys) + 0.0222 tRNA(met) + 0.0368 tRNA(phe) + 0.051 tRNA(pro) + 0.0661 tRNA(ser) + 0.0535 tRNA(thr) + 0.0098 tRNA(trp) + 0.0281 tRNA(tyr) + 0.0667 tRNA(val) + protein pool biomass  (cytosol)

15. Generic human cell biomass reaction
   45 ATP [cytosol] + 0.0267 DNA [nucleus] + 45 H2O [cytosol] + 0.1124 RNA [cytosol] + 0.4062 glycogen [cytosol] + 0.0012 cofactor pool biomass [cytosol] + 5.3375 protein pool biomass [cytosol] + 0.2212 lipid pool biomass [cytosol] + 0.4835 metabolite pool biomass [cytosol] -> 45 ADP [cytosol] + 45 H+ [cytosol] + 45 Pi [cytosol] + biomass [cytosol] Closed in the default model.

16. Lipid pool for biomass reaction
   0.1155 cholesterol + 0.0115 cholesterol-ester pool + 0.0205 CL pool + 0.5029 PC-LD pool + 0.1905 PE-LD pool + 0.0692 PI pool + 0.019 PS-LD pool + 0.0613 SM pool + 0.0096 PG-CL pool -> lipid pool biomass  (cytosol)

17. Small metabolite pool for biomass reaction
   0.0043 (S)-dihydroorotate + 0.0014 2,3-bisphospho-D-glycerate + 0.0022 3-phospho-D-glycerate + 0.0025 3-phosphoserine + 0.0002 acetyl-CoA + 0.0033 ADP + 0.0046 AKG + 0.0404 alanine + 0.0002 AMP + 0.0015 arginine + 0.0012 asparagine + 0.0865 aspartate + 0.0271 ATP + 0.0034 citrate + 0.0234 CoA + 0.0052 CTP + 0.0005 cysteine + 0.0001 dAMP + 0.0002 dCMP + 0.0094 DHAP + 0.0088 fructose-1,6-bisphosphate + 0.0006 fructose-6-phosphate + 0.0028 fumarate + 0.0008 D-glyceraldehyde 3-phosphate + 0.0002 GDP + 0.0039 glucose-6-phosphate + 0.3694 glutamate + 0.0998 glutamine + 0.0215 glycine + 0.0001 GMP + 0.0179 GSH + 0.0001 GSSG + 0.0039 GTP + 0.0024 histidine + 0.0002 isocitrate + 0.0102 isoleucine + 0.0102 leucine + 0.0029 lysine + 0.0081 malate + 0.0037 methionine + 0.0029 NAD+ + 0.0004 NADH + 0.0002 NADP+ + 0.0004 NADPH + 0.0049 phenylalanine + 0.0102 phenylpyruvate + 0.0071 proline + 0.034 pyruvate + 0.0002 ribose-5-phosphate + 0.0282 serine + 0.0388 threonine + 0.001 tryptophan + 0.0054 tyrosine + 0.0008 UDP + 0.0088 UDP-glucose + 0.0006 UDP-glucuronate + 0.052 UDP-N-acetylglucosamine + 0.0102 UTP + 0.0088 valine -> metabolite pool biomass  (cytosol)

18. Cofactors and vitamins pool for biomass reaction
   0.0345 11-cis-retinol [cytosol] + 0.0172 18-hydroxy-all-trans-retinoate [cytosol] + 0.0172 18-hydroxy-all-trans-retinoate [endoplasmic reticulum] + 0.0172 24-oxo-1alpha,23,25-trihydroxyvitamin D3 [cytosol] + 0.0172 24-oxo-1alpha,23,25-trihydroxyvitamin D3 [mitochondria] + 0.0172 25-hydroxyvitamin D3-26,23-lactone [cytosol] + 0.0172 25-hydroxyvitamin D3-26,23-lactone [mitochondria] + 0.0345 3-carboxy-alpha-chromanol [cytosol] + 0.0172 4-hydroxyvitamin A1 [cytosol] + 0.0172 4-hydroxyvitamin A1 [endoplasmic reticulum] + 0.0172 4-OH-13-cis-retinal [cytosol] + 0.0172 4-OH-13-cis-retinal [endoplasmic reticulum] + 0.0172 4-OH-retinal [cytosol] + 0.0172 4-OH-retinal [endoplasmic reticulum] + 0.0345 4-oxo-13-cis-retinoate [endoplasmic reticulum] + 0.0172 4-oxo-9-cis-retinal [cytosol] + 0.0172 4-oxo-9-cis-retinal [endoplasmic reticulum] + 0.0172 4-oxo-9-cis-retinoyl-beta-glucuronide [cytosol] + 0.0172 4-oxo-9-cis-retinoyl-beta-glucuronide [endoplasmic reticulum] + 0.0172 4-oxo-all-trans-retinoate [cytosol] + 0.0172 4-oxo-all-trans-retinoate [endoplasmic reticulum] + 0.0345 4-oxoretinol [cytosol] + 0.0345 5,8-epoxy-13-cis-retinoate [cytosol] + 0.0345 9-cis-retinol [cytosol] + 0.0345 biotin [cytosol] + 0.0345 cobamide-coenzyme [mitochondria] + 0.0345 FADH2 [cytosol] + 0.0345 gamma-CEHC-glucuronide [cytosol] + 0.0345 heme [mitochondria] + 0.0345 L-carnitine [cytosol] + 0.0345 lipoic acid [cytosol] + 0.0345 N-retinylidene-N-retinylethanolamine [cytosol] + 0.0345 pyridoxal-phosphate [cytosol] + 0.0345 riboflavin [cytosol] + 0.0345 tetrahydrobiopterin [cytosol] + 0.0345 THF [cytosol] + 0.0345 thiamin-PP [cytosol] + 0.0345 ubiquinol [mitochondria] -> cofactor pool biomass [cytosol]